Organism: Streptacidiphilus jiangxiensis. Proteins placed by automatic annotation (unreviewed entries).

Sub-pathway: L-leucine from 3-methyl-2-oxobutanoate
Step 1 of 4: 2-isopropylmalate synthase (EC 2.3.3.13). Genes: leuA (SAMN05414137_119193, A0A1H7W4X1)
  3-methyl-2-oxobutanoate + acetyl-CoA + H2O = (2S)-2-isopropylmalate + CoA + H(+) [RHEA:21524]
Step 2 of 4: 3-isopropylmalate dehydratase (EC 4.2.1.33). Genes: leuD (SAMN05414137_12533, A0A1H7XRK6), leuC (SAMN05414137_12532, A0A1H7XS06)
  (2R,3S)-3-isopropylmalate = (2S)-2-isopropylmalate [RHEA:32287]
Step 3 of 4: 3-isopropylmalate dehydrogenase (EC 1.1.1.85). Genes: leuB (SAMN05414137_12513, A0A1H7XSY9)
  (2R,3S)-3-isopropylmalate + NAD(+) = 4-methyl-2-oxopentanoate + CO2 + NADH [RHEA:32271]
Step 4 of 4: branched-chain-amino-acid transaminase (EC 2.6.1.42). Genes: SAMN05414137_12514 (A0A1H7XT10)
  L-leucine + 2-oxoglutarate = 4-methyl-2-oxopentanoate + L-glutamate [RHEA:18321]
  L-valine + 2-oxoglutarate = 3-methyl-2-oxobutanoate + L-glutamate [RHEA:24813]
  L-isoleucine + 2-oxoglutarate = (S)-3-methyl-2-oxopentanoate + L-glutamate [RHEA:24801]

Pathway: L-leucine biosynthesis (amino-acid biosynthesis) in Streptacidiphilus jiangxiensis.
